Cysteine and methionine metabolism - Natranaerofaba carboxydovora
KEGG pathway ncd00270
Organism: Natranaerofaba carboxydovora (Prokaryotes > Bacteria > Clostridia > Natranaerofaba)
Derived from the reference map by orthology, which does not show that the pathway is active here.
Class: Metabolism > Amino acid metabolism

Cysteine and methionine are sulfur-containing amino acids. Cysteine is synthesized from serine through different pathways in different organism groups. In bacteria and plants, cysteine is converted from serine (via acetylserine) by transfer of hydrogen sulfide. In animals, methionine-derived homocysteine is used as sulfur source and its condensation product with serine (cystathionine) is converted to cysteine. Cysteine is metabolized to pyruvate in multiple routes. Methionine is an essential amino acid, which animals cannot synthesize. In bacteria and plants, methionine is synthesized from aspartate. S-Adenosylmethionine (SAM), synthesized from methionine and ATP, is a methyl group donor in many important transfer reactions including DNA methylation for regulation of gene expression. SAM may also be used to regenerate methionine in the methionine salvage pathway.

Cysteine biosynthesis, serine => cysteine (module M00021, complete in this genome)
(1) L-Serine <=> O-Acetyl-L-serine. L-Serine + Acetyl-CoA <=> O-Acetyl-L-serine + CoA (R00586, EC 2.3.1.30). Catalysed by serine O-acetyltransferase: cysE (ACONDI_01221).
(2) O-Acetyl-L-serine + Hydrogen sulfide => L-Cysteine. O-Acetyl-L-serine + Hydrogen sulfide <=> L-Cysteine + Acetate (R00897, EC 2.5.1.47). Catalysed by cysteine synthase: cysK_1 (ACONDI_00215), cysK_2 (ACONDI_01546).

Methionine biosynthesis, aspartate => homoserine => methionine (module M00017, partly present)
(1) L-Aspartate => 4-Phospho-L-aspartate. ATP + L-Aspartate <=> ADP + 4-Phospho-L-aspartate (R00480, EC 2.7.2.4). Catalysed by aspartate kinase: lysC_1 (ACONDI_00739), lysC_2 (ACONDI_00979), ACONDI_02487.
(2) 4-Phospho-L-aspartate => L-Aspartate 4-semialdehyde. L-Aspartate 4-semialdehyde + Orthophosphate + NADP+ <=> 4-Phospho-L-aspartate + NADPH + H+ (R02291, EC 1.2.1.11). Catalysed by aspartate-semialdehyde dehydrogenase: asd2 (ACONDI_00773).
(3) L-Aspartate 4-semialdehyde <=> L-Homoserine. L-Homoserine + NAD+ <=> L-Aspartate 4-semialdehyde + NADH + H+ (R01773, EC 1.1.1.3). Catalysed by homoserine dehydrogenase: hom (ACONDI_02490). Alternatively: L-Homoserine + NADP+ <=> L-Aspartate 4-semialdehyde + NADPH + H+ (R01775, EC 1.1.1.3). Catalysed by homoserine dehydrogenase: hom.
(4) L-Homoserine <=> O-Succinyl-L-homoserine. Succinyl-CoA + L-Homoserine <=> CoA + O-Succinyl-L-homoserine (R01777, EC 2.3.1.46). Catalysed by homoserine O-acetyltransferase/O-succinyltransferase: metX (ACONDI_00140).
(5) O-Succinyl-L-homoserine => L-Cystathionine. O-Succinyl-L-homoserine + L-Cysteine <=> L-Cystathionine + Succinate (R03260, EC 2.5.1.48). Catalysed by cystathionine gamma-synthase: mccB (ACONDI_02070).
(6) From the product of step 3: L-Homoserine => O-Phospho-L-homoserine. ATP + L-Homoserine <=> ADP + O-Phospho-L-homoserine (R01771, EC 2.7.1.39). Catalysed by homoserine kinase: thrB (ACONDI_02488).
(7) O-Phospho-L-homoserine => L-Cystathionine. Reaction R13363. No gene is listed for this step.
(8) L-Cystathionine => L-Homocysteine. L-Cystathionine + H2O <=> L-Homocysteine + Ammonia + Pyruvate (R01286, EC 4.4.1.13). Catalysed by cysteine-S-conjugate beta-lyase: metC (ACONDI_02069).
(9) L-Homocysteine => L-Methionine. Reaction R00946 or R04405. No gene is listed for this step.

Methionine degradation (module M00035, partly present)
(1) L-Methionine => S-Adenosyl-L-methionine. Orthophosphate + Diphosphate + S-Adenosyl-L-methionine <=> ATP + L-Methionine + H2O (R00177, EC 2.5.1.6). Catalysed by S-adenosylmethionine synthetase: metK_1 (ACONDI_00158), metK_2 (ACONDI_02659).
(2) S-Adenosyl-L-methionine => S-Adenosyl-L-homocysteine. S-Adenosyl-L-methionine + DNA cytosine <=> S-Adenosyl-L-homocysteine + 5-Methylcytosine in DNA (R04858, EC 2.1.1.37). Catalysed by DNA (cytosine-5)-methyltransferase 1: haeIIIM (ACONDI_00664).
(3) S-Adenosyl-L-homocysteine => L-Homocysteine. S-Adenosyl-L-homocysteine + H2O <=> Adenosine + L-Homocysteine (R00192, EC 3.13.2.1). Catalysed by adenosylhomocysteinase: ahcY (ACONDI_00159).
(4) L-Serine + L-Homocysteine => L-Cystathionine. Reaction R01290. No gene is listed for this step.

Further reactions
  5'-Methylthioadenosine => S-Methyl-5-thio-D-ribose 1-phosphate. 5'-Methylthioadenosine + Orthophosphate <=> Adenine + S-Methyl-5-thio-D-ribose 1-phosphate (R01402, EC 2.4.2.28). Catalysed by purine-nucleoside/S-methyl-5'-thioadenosine phosphorylase / adenosine deaminase: yfiH (ACONDI_00821).
  S-Methyl-5-thio-D-ribose 1-phosphate <=> S-Methyl-5-thio-D-ribulose 1-phosphate (R04420, EC 5.3.1.23). Catalysed by methylthioribose-1-phosphate isomerase: mtnA (ACONDI_01136).
  Methanethiol => L-Methionine. O-Acetyl-L-homoserine + Methanethiol <=> L-Methionine + Acetate (R00651, EC 2.5.1.49). Catalysed by O-acetylhomoserine (thiol)-lyase: mdeA (ACONDI_00139).
  5'-Methylthioadenosine => 5'-S-Methyl-5'-thioinosine. 5'-Methylthioadenosine + H2O <=> 5'-S-Methyl-5'-thioinosine + Ammonia (R09660, EC 3.5.4.31). Catalysed by 5-methylthioadenosine/S-adenosylhomocysteine deaminase: mtaD (ACONDI_00155).
  S-Inosyl-L-homocysteine => S-Adenosyl-L-homocysteine. S-Adenosyl-L-homocysteine + H2O <=> S-Inosyl-L-homocysteine + Ammonia (R00193, EC 3.5.4.28). Catalysed by 5-methylthioadenosine/S-adenosylhomocysteine deaminase: mtaD.
  L-Homoserine => O-Acetyl-L-homoserine. Acetyl-CoA + L-Homoserine <=> CoA + O-Acetyl-L-homoserine (R01776, EC 2.3.1.31). Catalysed by homoserine O-acetyltransferase/O-succinyltransferase: metX.
  O-Acetyl-L-homoserine => L-Homocysteine. O-Acetyl-L-homoserine + Hydrogen sulfide <=> L-Homocysteine + Acetate (R01287, EC 2.5.1.49). Catalysed by O-acetylhomoserine (thiol)-lyase: mdeA.
  O-Acetyl-L-homoserine => L-Homocysteine. O-Acetyl-L-homoserine + Thiosulfate + Thioredoxin + H+ <=> L-Homocysteine + Sulfite + Thioredoxin disulfide + Acetate (R02026). Catalysed by cystathionine gamma-synthase: mccB; O-acetylhomoserine (thiol)-lyase: mdeA.
  O-Acetyl-L-homoserine => L-Cystathionine. O-Acetyl-L-homoserine + L-Cysteine <=> L-Cystathionine + Acetate (R03217, EC 2.5.1.48). Catalysed by cystathionine gamma-synthase: mccB.
  O-Succinyl-L-homoserine => 2-Oxobutanoate. O-Succinyl-L-homoserine + H2O <=> 2-Oxobutanoate + Succinate + Ammonia (R00999, EC 2.5.1.48). Catalysed by cystathionine gamma-synthase: mccB.
  2-Oxobutanoate <=> (S)-2-Aminobutanoate. (S)-2-Aminobutanoate + 2-Oxoglutarate <=> 2-Oxobutanoate + L-Glutamate (R10991, EC 2.6.1.42). Catalysed by branched-chain amino acid aminotransferase: ilvE (ACONDI_02819).
  O-Succinyl-L-homoserine => L-Homocysteine. O-Succinyl-L-homoserine + Hydrogen sulfide <=> L-Homocysteine + Succinate (R01288, EC 2.5.1.48). Catalysed by cystathionine gamma-synthase: mccB.
  L-Cysteine <=> Pyruvate. L-Cysteine + H2O <=> Hydrogen sulfide + Pyruvate + Ammonia (R00782, EC 4.4.1.13). Catalysed by cysteine-S-conjugate beta-lyase: metC.
  3-Sulfino-L-alanine => 3-Sulfinylpyruvate. 3-Sulfino-L-alanine + 2-Oxoglutarate <=> 3-Sulfinylpyruvate + L-Glutamate (R02619, EC 2.6.1.1). Catalysed by aspartate aminotransferase: ACONDI_00337.
  L-Cysteine <=> Mercaptopyruvate. L-Cysteine + 2-Oxoglutarate <=> Mercaptopyruvate + Glutamate (R00896, EC 2.6.1.1). Catalysed by aspartate aminotransferase: ACONDI_00337.
  L-Cysteate <=> 3-Sulfopyruvate. L-Cysteate + 2-Oxoglutarate <=> 3-Sulfopyruvate + L-Glutamate (R02433, EC 2.6.1.1). Catalysed by aspartate aminotransferase: ACONDI_00337.
  L-Cystine => Thiocysteine. L-Cystine + H2O <=> Pyruvate + Ammonia + Thiocysteine (R02408, EC 4.4.1.13). Catalysed by cysteine-S-conjugate beta-lyase: metC.
  O-Phospho-L-serine <=> 3-Phosphonooxypyruvate. O-Phospho-L-serine + 2-Oxoglutarate <=> 3-Phosphonooxypyruvate + L-Glutamate (R04173, EC 2.6.1.52). Catalysed by phosphoserine aminotransferase: serC (ACONDI_00462).
  3-Phosphonooxypyruvate <=> 3-Phospho-D-glycerate. 3-Phospho-D-glycerate + NAD+ <=> 3-Phosphonooxypyruvate + NADH + H+ (R01513, EC 1.1.1.95). Catalysed by D-3-phosphoglycerate dehydrogenase / 2-oxoglutarate reductase: serA (ACONDI_02478).
  O-Phospho-L-serine => L-Cysteine. O-Phospho-L-serine + Hydrogen sulfide <=> L-Cysteine + Orthophosphate (R07274, EC 2.5.1.47). Catalysed by cysteine synthase: cysK_1, cysK_2.
  O-Acetyl-L-serine => S-Sulfo-L-cysteine. O-Acetyl-L-serine + Thiosulfate <=> S-Sulfo-L-cysteine + Acetate (R03132, EC 2.5.1.144). Catalysed by S-sulfo-L-cysteine synthase (O-acetyl-L-serine-dependent): cysM (ACONDI_00328).

Modules complete in this genome
  Cysteine biosynthesis, serine => cysteine (M00021)
